Flp/Tad pili in Methylovorus glucosotrophus SIP3-4

Genome GCF_000023745.1 (Betaproteobacteria); 2 of 12 orthologous groups present.

- CpaF, Flp/Tad pilus assembly ATPase CpaF/TadA (COG4962): MSIP34_RS14490 (WP_012777730.1, 321 aa)
- TadD, Flp/Tad pilus assembly pilotin TadD, contains TPR repeats (COG5010): MSIP34_RS12555 (WP_015830990.1, 380 aa)
Not found in this genome: CpaA (COG4960), CpaB (COG3745), CpaC (COG4964), CpaE (COG4963), Flp (COG3847), RcpB (COG6008), TadB (COG4965), TadC (COG2064), TadE (COG4961), TadF (COG6007)
